Fatty acid elongation - Aricia agestis (brown argus)
KEGG pathway aage00062
Organism: Aricia agestis (brown argus) (Eukaryotes > Animals > Insects > Lepidoptera)
Projected from a reference pathway through KEGG orthologs, so not all of it need apply to this organism.
Class: Metabolism > Lipid metabolism

[Fatty acid elongation in mitochondria (module M00085, partly present)]
1. Acyl-CoA + Acetyl-CoA => 3-Oxoacyl-CoA. Acyl-CoA + Acetyl-CoA <=> CoA + 3-Oxoacyl-CoA (R00391, EC 2.3.1.16). Catalysed by acetyl-CoA acyltransferase 2: yip2 (121737055), 121737056; acetyl-CoA acyltransferase: Mtpbeta (121730112).
2. 3-Oxoacyl-CoA <=> (3S)-3-Hydroxyacyl-CoA. (3S)-3-Hydroxyacyl-CoA + NAD+ <=> 3-Oxoacyl-CoA + NADH + H+ (R01778, EC 1.1.1.211, 1.1.1.35). Catalysed by 3-hydroxyacyl-CoA dehydrogenase: 3HCD (121735573); enoyl-CoA hydratase / long-chain 3-hydroxyacyl-CoA dehydrogenase: Mtpalpha (121737356).
3. (3S)-3-Hydroxyacyl-CoA <=> trans-2,3-Dehydroacyl-CoA. (3S)-3-Hydroxyacyl-CoA <=> trans-2,3-Dehydroacyl-CoA + H2O (R02685, EC 4.2.1.17). Catalysed by enoyl-CoA hydratase: Echs1 (121732559); enoyl-CoA hydratase / long-chain 3-hydroxyacyl-CoA dehydrogenase: Mtpalpha.
4. trans-2,3-Dehydroacyl-CoA => Acyl-CoA. Reaction R07162. No gene is listed for this step.
5. From the substrate of step 1: Butanoyl-CoA + Acetyl-CoA => 3-Oxohexanoyl-CoA. Acetyl-CoA + Butanoyl-CoA <=> CoA + 3-Oxohexanoyl-CoA (R01177, EC 2.3.1.16). Catalysed by acetyl-CoA acyltransferase 2: yip2, 121737056; acetyl-CoA acyltransferase: Mtpbeta.
6. 3-Oxohexanoyl-CoA <=> (S)-Hydroxyhexanoyl-CoA. (S)-Hydroxyhexanoyl-CoA + NAD+ <=> 3-Oxohexanoyl-CoA + NADH + H+ (R04748, EC 1.1.1.211, 1.1.1.35). Catalysed by 3-hydroxyacyl-CoA dehydrogenase: 3HCD; enoyl-CoA hydratase / long-chain 3-hydroxyacyl-CoA dehydrogenase: Mtpalpha.
7. (S)-Hydroxyhexanoyl-CoA <=> trans-Hex-2-enoyl-CoA. (S)-Hydroxyhexanoyl-CoA <=> trans-Hex-2-enoyl-CoA + H2O (R04749, EC 4.2.1.17). Catalysed by enoyl-CoA hydratase: Echs1; enoyl-CoA hydratase / long-chain 3-hydroxyacyl-CoA dehydrogenase: Mtpalpha.
8. trans-Hex-2-enoyl-CoA => Hexanoyl-CoA. Reaction R06985. No gene is listed for this step.
9. Hexanoyl-CoA + Acetyl-CoA => 3-Oxooctanoyl-CoA. Hexanoyl-CoA + Acetyl-CoA <=> CoA + 3-Oxooctanoyl-CoA (R04747, EC 2.3.1.16). Catalysed by acetyl-CoA acyltransferase 2: yip2, 121737056; acetyl-CoA acyltransferase: Mtpbeta.
10. 3-Oxooctanoyl-CoA <=> (S)-3-Hydroxyoctanoyl-CoA. (S)-3-Hydroxyoctanoyl-CoA + NAD+ <=> 3-Oxooctanoyl-CoA + NADH + H+ (R04745, EC 1.1.1.211, 1.1.1.35). Catalysed by 3-hydroxyacyl-CoA dehydrogenase: 3HCD; enoyl-CoA hydratase / long-chain 3-hydroxyacyl-CoA dehydrogenase: Mtpalpha.
11. (S)-3-Hydroxyoctanoyl-CoA <=> trans-Oct-2-enoyl-CoA. (S)-3-Hydroxyoctanoyl-CoA <=> trans-Oct-2-enoyl-CoA + H2O (R04746, EC 4.2.1.17). Catalysed by enoyl-CoA hydratase: Echs1; enoyl-CoA hydratase / long-chain 3-hydroxyacyl-CoA dehydrogenase: Mtpalpha.
12. trans-Oct-2-enoyl-CoA => Octanoyl-CoA. Reaction R03776. No gene is listed for this step.
13. Octanoyl-CoA + Acetyl-CoA => 3-Oxodecanoyl-CoA. Octanoyl-CoA + Acetyl-CoA <=> CoA + 3-Oxodecanoyl-CoA (R03778, EC 2.3.1.16). Catalysed by acetyl-CoA acyltransferase 2: yip2, 121737056; acetyl-CoA acyltransferase: Mtpbeta.
14. 3-Oxodecanoyl-CoA <=> (S)-Hydroxydecanoyl-CoA. (S)-Hydroxydecanoyl-CoA + NAD+ <=> 3-Oxodecanoyl-CoA + NADH + H+ (R04743, EC 1.1.1.211, 1.1.1.35). Catalysed by 3-hydroxyacyl-CoA dehydrogenase: 3HCD; enoyl-CoA hydratase / long-chain 3-hydroxyacyl-CoA dehydrogenase: Mtpalpha.
15. (S)-Hydroxydecanoyl-CoA <=> trans-Dec-2-enoyl-CoA. (S)-Hydroxydecanoyl-CoA <=> trans-Dec-2-enoyl-CoA + H2O (R04744, EC 4.2.1.17). Catalysed by enoyl-CoA hydratase: Echs1; enoyl-CoA hydratase / long-chain 3-hydroxyacyl-CoA dehydrogenase: Mtpalpha.
16. trans-Dec-2-enoyl-CoA => Decanoyl-CoA. Reaction R04753. No gene is listed for this step.
17. Decanoyl-CoA + Acetyl-CoA => 3-Oxododecanoyl-CoA. Decanoyl-CoA + Acetyl-CoA <=> CoA + 3-Oxododecanoyl-CoA (R04742, EC 2.3.1.16). Catalysed by acetyl-CoA acyltransferase 2: yip2, 121737056; acetyl-CoA acyltransferase: Mtpbeta.
18. 3-Oxododecanoyl-CoA <=> (S)-3-Hydroxydodecanoyl-CoA. (S)-3-Hydroxydodecanoyl-CoA + NAD+ <=> 3-Oxododecanoyl-CoA + NADH + H+ (R04741, EC 1.1.1.211, 1.1.1.35). Catalysed by 3-hydroxyacyl-CoA dehydrogenase: 3HCD; enoyl-CoA hydratase / long-chain 3-hydroxyacyl-CoA dehydrogenase: Mtpalpha.
19. (S)-3-Hydroxydodecanoyl-CoA <=> 2-trans-Dodecenoyl-CoA. (S)-3-Hydroxydodecanoyl-CoA <=> 2-trans-Dodecenoyl-CoA + H2O (R04170, EC 4.2.1.17). Catalysed by enoyl-CoA hydratase: Echs1; enoyl-CoA hydratase / long-chain 3-hydroxyacyl-CoA dehydrogenase: Mtpalpha.
20. 2-trans-Dodecenoyl-CoA => Lauroyl-CoA. Reaction R03856. No gene is listed for this step.
21. Lauroyl-CoA + Acetyl-CoA => 3-Oxotetradecanoyl-CoA. Lauroyl-CoA + Acetyl-CoA <=> CoA + 3-Oxotetradecanoyl-CoA (R03858, EC 2.3.1.16). Catalysed by acetyl-CoA acyltransferase 2: yip2, 121737056; acetyl-CoA acyltransferase: Mtpbeta.
22. 3-Oxotetradecanoyl-CoA <=> (S)-3-Hydroxytetradecanoyl-CoA. (S)-3-Hydroxytetradecanoyl-CoA + NAD+ <=> 3-Oxotetradecanoyl-CoA + NADH (R04739, EC 1.1.1.211, 1.1.1.35). Catalysed by 3-hydroxyacyl-CoA dehydrogenase: 3HCD; enoyl-CoA hydratase / long-chain 3-hydroxyacyl-CoA dehydrogenase: Mtpalpha.
23. (S)-3-Hydroxytetradecanoyl-CoA <=> trans-Tetradec-2-enoyl-CoA. (S)-3-Hydroxytetradecanoyl-CoA <=> trans-Tetradec-2-enoyl-CoA + H2O (R04740, EC 4.2.1.17). Catalysed by enoyl-CoA hydratase: Echs1; enoyl-CoA hydratase / long-chain 3-hydroxyacyl-CoA dehydrogenase: Mtpalpha.
24. trans-Tetradec-2-enoyl-CoA => Tetradecanoyl-CoA. Reaction R03989. No gene is listed for this step.
25. Tetradecanoyl-CoA + Acetyl-CoA => 3-Oxopalmitoyl-CoA. Tetradecanoyl-CoA + Acetyl-CoA <=> CoA + 3-Oxopalmitoyl-CoA (R03991, EC 2.3.1.16). Catalysed by acetyl-CoA acyltransferase 2: yip2, 121737056; acetyl-CoA acyltransferase: Mtpbeta.
26. 3-Oxopalmitoyl-CoA <=> (S)-3-Hydroxyhexadecanoyl-CoA. (S)-3-Hydroxyhexadecanoyl-CoA + NAD+ <=> 3-Oxopalmitoyl-CoA + NADH + H+ (R04737, EC 1.1.1.211, 1.1.1.35). Catalysed by 3-hydroxyacyl-CoA dehydrogenase: 3HCD; enoyl-CoA hydratase / long-chain 3-hydroxyacyl-CoA dehydrogenase: Mtpalpha.
27. (S)-3-Hydroxyhexadecanoyl-CoA <=> trans-Hexadec-2-enoyl-CoA. (S)-3-Hydroxyhexadecanoyl-CoA <=> trans-Hexadec-2-enoyl-CoA + H2O (R04738, EC 4.2.1.17). Catalysed by enoyl-CoA hydratase: Echs1; enoyl-CoA hydratase / long-chain 3-hydroxyacyl-CoA dehydrogenase: Mtpalpha.
28. trans-Hexadec-2-enoyl-CoA => Palmitoyl-CoA. Reaction R01278. No gene is listed for this step.

[Further reactions]
Palmitoyl-CoA => Hexadecanoic acid. Palmitoyl-CoA + H2O <=> CoA + Hexadecanoic acid (R01274, EC 3.1.2.22). Catalysed by palmitoyl-protein thioesterase: Ppt1 (121738880), Ppt2 (121726922).
Malonyl-CoA + Very-long-chain acyl-CoA => Very-long-chain 3-oxoacyl-CoA. Very-long-chain acyl-CoA + Malonyl-CoA <=> Very-long-chain 3-oxoacyl-CoA + CO2 + CoA (R10825, EC 2.3.1.199). Catalysed by elongation of very long chain fatty acids protein 6: Baldspot (121731025); elongation of very long chain fatty acids protein 4: 121728657, 121730929; elongation of very long chain fatty acids protein 7: 121727918, 121728208, 121730902, Elovl7 (121730968), 121730974, 121731018, 121731020, 121731033, sit (121731089), 121731257, 121737194.
Very-long-chain 3-oxoacyl-CoA => Very-long-chain (3R)-3-hydroxyacyl-CoA. Very-long-chain (3R)-3-hydroxyacyl-CoA + NADP+ <=> Very-long-chain 3-oxoacyl-CoA + NADPH + H+ (R10826, EC 1.1.1.330). Catalysed by 17beta-estradiol 17-dehydrogenase / very-long-chain 3-oxoacyl-CoA reductase: 121733303, spidey (121728007).
Very-long-chain (3R)-3-hydroxyacyl-CoA => Very-long-chain trans-2,3-dehydroacyl-CoA. Very-long-chain (3R)-3-hydroxyacyl-CoA <=> Very-long-chain trans-2,3-dehydroacyl-CoA + H2O (R10827, EC 4.2.1.134). Catalysed by very-long-chain (3R)-3-hydroxyacyl-CoA dehydratase: Hacd2 (121734229), Hacd1 (121729985).
Very-long-chain trans-2,3-dehydroacyl-CoA => Long-chain acyl-CoA. Very-long-chain acyl-CoA + NADP+ <=> Very-long-chain trans-2,3-dehydroacyl-CoA + NADPH + H+ (R10828, EC 1.3.1.93). Catalysed by very-long-chain enoyl-CoA reductase: Sc2 (121730766).

[Modules complete in this genome]
Fatty acid elongation in endoplasmic reticulum (M00415)
